Organism: Hufsiella arboris. Proteins placed by automatic annotation (unreviewed entries).

Sub-pathway: 3-deoxy-D-manno-octulosonate from D-ribulose 5-phosphate
Step 2 of 3: 3-deoxy-8-phosphooctulonate synthase (EC 2.5.1.55). Genes: kdsA (GS399_06105, A0A7K1Y7Y6)
  D-arabinose 5-phosphate + phosphoenolpyruvate + H2O = 3-deoxy-alpha-D-manno-2-octulosonate-8-phosphate + phosphate [RHEA:14053]

Pathway: 3-deoxy-D-manno-octulosonate biosynthesis (carbohydrate biosynthesis) in Hufsiella arboris.
